Subunit: S100PBP
Organism: Homo sapiens

Predicted complexes listed under this subunit:
- S100PBP, PCED1A [hu.MAP3]
- S100PBP, PCED1B, PCED1A [hu.MAP3]
- S100PBP, PCED1B [hu.MAP, hu.MAP2, hu.MAP3]